# Protein homeostasis > protein quality control > cytosolic  Hsp70 chaperone system > co-chaperone (Hsp40)

Organism: Brachypodium distachyon
Source: MapMan bin assignment (PLAZA 5.0)

Genes assigned to this bin (16):
Bradi2g17933, LOC100835536, LOC100830875, LOC100835130, LOC100830840, LOC100839313, LOC100839845, LOC100832977, LOC100824379, LOC100845793, LOC100828309, LOC100821609, Bradi2g17902, LOC100822367, LOC100844844, Bradi2g47571

Identifier: 19.1.5.2
Parent bin: Protein homeostasis > protein quality control > cytosolic  Hsp70 chaperone system
